Brassinosteroid biosynthesis II

Organism: Physcomitrella patens
Source: Plant Reactome R-PPA-1119456; GO: brassinosteroid biosynthetic process (GO:0016132)

Inferred computationally, by protein orthology, from the curated rice pathway; names of forms and residue numbers follow that pathway's proteins.

Parent pathway: Hormone signaling, transport, and metabolism

Steps (the source gives no order):

Step 1. (22alpha)-hydroxy-campest-4-en-3-one+NADPH->(22alpha)-hydroxy-5alpha-campestan-3-one+NADP+
Inputs: (22alpha)-hydroxy-campest-4-en-3-one + NADPH + H+
Outputs: (22alpha)-hydroxy-5alpha-campestan-3-one + NADP+
Takes place in: cytosol
Catalyst: 3-oxo-5-alpha-steroid 4-dehydrogenase, 3-oxo-5-alpha-steroid 4-dehydrogenase activity (EC 1.3.99.5)
Where:
  (22alpha)-hydroxy-campest-4-en-3-one = (22S)-22-hydroxycampest-4-en-3-one
  (22alpha)-hydroxy-5alpha-campestan-3-one = (5alpha,22S,24R)-22-hydroxyergostan-3-one
  3-oxo-5-alpha-steroid 4-dehydrogenase = any of LOC112283119, Homologues of 3-oxo-5-alpha-steroid 4-dehydrogenase (LOC_OS01G05670.1), LOC112294840, Homologues of 3-oxo-5-alpha-steroid 4-dehydrogenase (LOC_OS07G06800.1)
  Homologues of 3-oxo-5-alpha-steroid 4-dehydrogenase (LOC_OS01G05670.1) = any of Pp3c27_2450, LOC112293200, LOC112293489
  Homologues of 3-oxo-5-alpha-steroid 4-dehydrogenase (LOC_OS07G06800.1) = any of LOC112283904, LOC112277182

Step 2. campest-4-en-3-one+NADPH->(5alpha)-campestan-3-one+NADP+
Inputs: campest-4-en-3-one + NADPH + H+
Outputs: (5alpha)-campestan-3-one + NADP+
Takes place in: cytosol
Catalyst: LOC112283119, oxidoreductase activity, acting on the CH-CH group of donors, NAD or NADP as acceptor (EC 1.3.1)

Participating genes (7): LOC112277182, LOC112283119, LOC112283904, LOC112293200, LOC112293489, LOC112294840, Pp3c27_2450